RNA polymerase in Siminovitchia fortis XLM16

Genome GCF_030123425.1 (Bacilli); 11 of 16 orthologous groups present.

- RpoA, DNA-directed RNA polymerase, alpha subunit/40 kD subunit (COG0202): QNH23_RS15330 (WP_120072880.1, 314 aa)
- RpoB, DNA-directed RNA polymerase, beta subunit/140 kD subunit (COG0085): QNH23_RS15525 (WP_120072814.1, 1184 aa)
- RpoC, DNA-directed RNA polymerase, beta' subunit/160 kD subunit (COG0086): QNH23_RS15520 (WP_120072816.1, 1198 aa)
- RpoD, DNA-directed RNA polymerase, sigma subunit (sigma70/sigma32) (COG0568): QNH23_RS04870 (WP_120068544.1, 376 aa)
- RpoE, DNA-directed RNA polymerase specialized sigma subunit, sigma24 family (COG1595): QNH23_RS00930 (WP_120071158.1, 172 aa), QNH23_RS02340 (WP_120073264.1, 173 aa), QNH23_RS03140 (WP_120075976.1, 184 aa), QNH23_RS05380 (WP_120068273.1, 181 aa), QNH23_RS06415 (WP_120074662.1, 161 aa), QNH23_RS11625 (WP_120075767.1, 180 aa), QNH23_RS12030 (WP_120075717.1, 145 aa), QNH23_RS12810 (WP_120072211.1, 153 aa), QNH23_RS13855 (WP_120072009.1, 164 aa), QNH23_RS14830 (WP_120070108.1, 187 aa), QNH23_RS15570 (WP_120072795.1, 216 aa), QNH23_RS16470 (WP_120071514.1, 188 aa)
- RpoE, DNA-directed RNA polymerase, delta subunit (COG3343): QNH23_RS17755 (WP_164876290.1, 179 aa)
- RpoEps, DNA-dependent RNA polymerase auxiliary subunit epsilon (COG5503): QNH23_RS08840 (WP_120071784.1, 69 aa)
- RpoN, DNA-directed RNA polymerase specialized sigma subunit, sigma54 homolog (COG1508): QNH23_RS01050 (WP_120071081.1, 446 aa)
- RpoZ, DNA-directed RNA polymerase, subunit K/omega (COG1758): QNH23_RS08290 (WP_120069539.1, 78 aa)
- FliA, DNA-directed RNA polymerase specialized sigma subunit (COG1191): QNH23_RS07930 (WP_120069721.1, 262 aa), QNH23_RS13635 (WP_120075879.1, 264 aa)
- RPC10, DNA-directed RNA polymerase, subunit RPC12/RpoP, contains C4-type Zn-finger (COG1996): QNH23_RS13095 (WP_120074776.1, 342 aa)
Not found in this genome: RpoF (COG1460), RPB5 (COG2012), RPB7 (COG1095), RPB9 (COG1594), RPB11 (COG1761)
